Glycosylphosphatidylinositol-anchor biosynthesis in Actinophytocola xanthii

Class: Glycolipid biosynthesis. Proteins placed by automatic annotation (unreviewed entries).

Other members. Genes: BU204_19490 (A0A1Q8CNJ4)
